Pathway: Proteasome - Zingiber officinale (ginger)
KEGG pathway zof03050
Organism: Zingiber officinale (ginger) (Eukaryotes > Plants > Monocots > Ginger family)
Derived from the reference map by orthology, which does not show that the pathway is active here.
Class: Genetic Information Processing > Folding, sorting and degradation

## Genes
* 121992928: proteasome subunit alpha type-1-like [K02725; EC 3.4.25.1]
* 121996923: proteasome subunit alpha type-1-like [K02725; EC 3.4.25.1]
* 122018748: proteasome subunit alpha type-1-like [K02725; EC 3.4.25.1]
* 122022623: proteasome subunit alpha type-1-like [K02725; EC 3.4.25.1]
* 121967638: proteasome subunit alpha type-2-A-like [K02726; EC 3.4.25.1]
* 121969694: proteasome subunit alpha type-2-A [K02726; EC 3.4.25.1]
* 121974827: proteasome subunit alpha type-2-A [K02726; EC 3.4.25.1]
* 122052883: proteasome subunit alpha type-2-A-like [K02726; EC 3.4.25.1]
* 122052884: proteasome subunit alpha type-2-like [K02726; EC 3.4.25.1]
* 121971824: proteasome subunit alpha type-3-like [K02727; EC 3.4.25.1]
* 122008892: proteasome subunit alpha type-3 [K02727; EC 3.4.25.1]
* 122012403: proteasome subunit alpha type-3-like isoform X1 [K02727; EC 3.4.25.1]
* 122016547: proteasome subunit alpha type-3-like [K02727; EC 3.4.25.1]
* 122017503: proteasome subunit alpha type-3 [K02727; EC 3.4.25.1]
* 122030534: proteasome subunit alpha type-3-like [K02727; EC 3.4.25.1]
* 121967769: proteasome subunit alpha type-4-like [K02728; EC 3.4.25.1]
* 121969197: proteasome subunit alpha type-4 [K02728; EC 3.4.25.1]
* 121974309: proteasome subunit alpha type-4 [K02728; EC 3.4.25.1]
* 122053008: proteasome subunit alpha type-4-like [K02728; EC 3.4.25.1]
* 121971888: proteasome subunit alpha type-5-like [K02729; EC 3.4.25.1]
* 121972334: proteasome subunit alpha type-5-like [K02729; EC 3.4.25.1]
* 121976929: proteasome subunit alpha type-5-like [K02729; EC 3.4.25.1]
* 121978606: proteasome subunit alpha type-5-like [K02729; EC 3.4.25.1]
* 121993277: proteasome subunit alpha type-5 [K02729; EC 3.4.25.1]
* 121997254: proteasome subunit alpha type-5 [K02729; EC 3.4.25.1]
* 121970078: proteasome subunit alpha type-6-like [K02730; EC 3.4.25.1]
* 121975182: proteasome subunit alpha type-6-like [K02730; EC 3.4.25.1]
* 122008062: proteasome subunit alpha type-6 [K02730; EC 3.4.25.1]
* 122008064: proteasome subunit alpha type-6 [K02730; EC 3.4.25.1]
* 122015338: proteasome subunit alpha type-6 isoform X1 [K02730; EC 3.4.25.1]
* 122016167: proteasome subunit alpha type-6 isoform X1 [K02730; EC 3.4.25.1]
* 121969572: proteasome subunit alpha type-7-like [K02731; EC 3.4.25.1]
* 121970863: proteasome subunit alpha type-7-like [K02731; EC 3.4.25.1]
* 121974704: proteasome subunit alpha type-7-like [K02731; EC 3.4.25.1]
* 122036121: proteasome subunit alpha type-7-like [K02731; EC 3.4.25.1]
* 122036448: proteasome subunit alpha type-7-like [K02731; EC 3.4.25.1]
* 122053374: proteasome subunit alpha type-7 [K02731; EC 3.4.25.1]
* 121983245: proteasome subunit beta type-1-like [K02732; EC 3.4.25.1]
* 122010133: proteasome subunit beta type-1-like [K02732; EC 3.4.25.1]
* 122017238: proteasome subunit beta type-1 [K02732; EC 3.4.25.1]
* 122043450: proteasome subunit beta type-2-B-like [K02734; EC 3.4.25.1]
* 122047989: proteasome subunit beta type-2-B-like [K02734; EC 3.4.25.1]
* 121989574: proteasome subunit beta type-3 [K02735; EC 3.4.25.1]
* 121998509: proteasome subunit beta type-3 [K02735; EC 3.4.25.1]
* 121981996: proteasome subunit beta type-4-like isoform X1 [K02736; EC 3.4.25.1]
* 121985858: proteasome subunit beta type-4-like isoform X1 [K02736; EC 3.4.25.1]
* 122010014: proteasome subunit beta type-4-like [K02736; EC 3.4.25.1]
* 122016564: proteasome subunit beta type-4-like [K02736; EC 3.4.25.1]
* 121999616: proteasome subunit beta type-5-B-like [K02737; EC 3.4.25.1]
* 122013647: proteasome subunit beta type-5-like [K02737; EC 3.4.25.1]
* 122016968: proteasome subunit beta type-5-like [K02737; EC 3.4.25.1]
* 122037419: proteasome subunit beta type-5-B-like [K02737; EC 3.4.25.1]
* 121991400: proteasome subunit beta type-6-like [K02738; EC 3.4.25.1]
* 121995285: proteasome subunit beta type-6-like [K02738; EC 3.4.25.1]
* 121995286: proteasome subunit beta type-6-like [K02738; EC 3.4.25.1]
* 121995287: proteasome subunit beta type-6-like [K02738; EC 3.4.25.1]
* 121995289: proteasome subunit beta type-6-like [K02738; EC 3.4.25.1]
* 121995291: proteasome subunit beta type-6-like [K02738; EC 3.4.25.1]
* 122001276: proteasome subunit beta type-6-like [K02738; EC 3.4.25.1]
* 122005571: proteasome subunit beta type-6 [K02738; EC 3.4.25.1]
* 122000623: proteasome subunit beta type-7-B-like [K02739; EC 3.4.25.1]
* 122004913: proteasome subunit beta type-7-B-like [K02739; EC 3.4.25.1]
* 121967137: 26S proteasome non-ATPase regulatory subunit 2 homolog A-like [K03028]
* 122052326: 26S proteasome non-ATPase regulatory subunit 2 homolog A-like [K03028]
* 122003465: 26S proteasome non-ATPase regulatory subunit 14 homolog [K03030]
* 122005473: 26S proteasome non-ATPase regulatory subunit 14 homolog [K03030]
* 122015459: 26S proteasome non-ATPase regulatory subunit 14 homolog [K03030]
* 121986314: 26S proteasome non-ATPase regulatory subunit 1 homolog A-like [K03032]
* 121985456: probable 26S proteasome non-ATPase regulatory subunit 3 [K03033]
* 122036765: 26S proteasome non-ATPase regulatory subunit 12 homolog A-like [K03035]
* 122019987: 26S proteasome non-ATPase regulatory subunit 6 [K03037]
* 122023748: 26S proteasome non-ATPase regulatory subunit 6 [K03037]
* 122006329: 26S proteasome non-ATPase regulatory subunit 7 homolog A-like [K03038]
* 122042048: 26S proteasome non-ATPase regulatory subunit 7 homolog A [K03038]
* 122056587: 26S proteasome non-ATPase regulatory subunit 13 homolog B-like [K03039]
* 122002275: 26S proteasome regulatory subunit 7A-like [K03061]
* 122046786: 26S proteasome regulatory subunit 7A-like [K03061]
* 122014939: 26S proteasome regulatory subunit 4 homolog [K03062]
* 121967788: 26S proteasome regulatory subunit 6B homolog [K03063]
* 121992676: 26S proteasome regulatory subunit S10B homolog B [K03064]
* 121996636: 26S proteasome regulatory subunit S10B homolog B-like [K03064]
* 122025426: 26S proteasome regulatory subunit S10B homolog B-like [K03064]
* 122042219: 26S proteasome regulatory subunit S10B homolog B-like [K03064]
* 122046747: 26S proteasome regulatory subunit S10B homolog B-like [K03064]
* 122042975: 26S proteasome regulatory subunit 8 homolog A-like [K03066]
* 122019801: 26S proteasome regulatory subunit RPN13-like isoform X1 [K06691]
* 122025244: 26S proteasome regulatory subunit RPN13-like isoform X1 [K06691]
* 122056496: proteasome activator subunit 4 [K06699]
* 121967863: probable proteasome inhibitor [K06700]
* 122053109: probable proteasome inhibitor [K06700]
* 121980831: protein DELETION OF SUV3 SUPPRESSOR 1(I)-like [K10881]
* 121993258: protein DELETION OF SUV3 SUPPRESSOR 1(I)-like [K10881]
* 121997238: protein DELETION OF SUV3 SUPPRESSOR 1(I)-like [K10881]
* 122038032: protein DELETION OF SUV3 SUPPRESSOR 1(I)-like [K10881]
